# Protein homeostasis > proteolysis > metallopeptidase activities > aminopeptidase activities > M24-class methionyl aminopeptidase (MAP1)

Organism: Zea mays
Source: MapMan bin assignment (PLAZA 5.0)

Genes assigned to this bin (6):
LOC100192977, LOC100216916, LOC100272473, LOC100274208, LOC100274215, LOC100283250

Identifier: 19.4.5.6.1
Parent bin: Protein homeostasis > proteolysis > metallopeptidase activities > aminopeptidase activities
